Caprolactam degradation - Paraburkholderia phymatum
KEGG pathway bph00930
Organism: Paraburkholderia phymatum (Prokaryotes > Bacteria > Betaproteobacteria > Paraburkholderia)
Projected from a reference pathway through KEGG orthologs, so not all of it need apply to this organism.
Class: Metabolism > Xenobiotics biodegradation and metabolism

Reactions
  epsilon-Caprolactone => 6-Hydroxyhexanoic acid. epsilon-Caprolactone + H2O <=> 6-Hydroxyhexanoic acid (R03751, EC 3.1.1.17, 3.1.1.83). Catalysed by gluconolactonase: Bphy_5161, Bphy_4442, Bphy_6029; epsilon-lactone hydrolase: Bphy_0360.
  6-Hydroxyhexanoic acid => Adipate semialdehyde. 6-Hydroxyhexanoic acid + NADP+ <=> Adipate semialdehyde + NADPH + H+ (R05231, EC 1.1.1.2). Catalysed by alcohol dehydrogenase (NADP+): Bphy_4997.
  Adipyl-CoA => 5-Carboxy-2-pentenoyl-CoA. Adipyl-CoA + FAD <=> 5-Carboxy-2-pentenoyl-CoA + FADH2 (R06943, EC 1.3.99.-). Catalysed by acyl-CoA dehydrogenase: Bphy_3683.
  5-Carboxy-2-pentenoyl-CoA => (3S)-3-Hydroxyadipyl-CoA. 5-Carboxy-2-pentenoyl-CoA + H2O <=> (3S)-3-Hydroxyadipyl-CoA (R06942, EC 4.2.1.17). Catalysed by enoyl-CoA hydratase: Bphy_2688.
